Phytohormone action > signalling peptides > CRP (cysteine-rich-peptide) category > STIG1-peptide activity > STIG1/GRI-precursor polypeptide
Vaccinium macrocarpon, MapMan bin assignment (PLAZA 5.0)

Identifier: 11.10.2.2.1
Parent bin: Phytohormone action > signalling peptides > CRP (cysteine-rich-peptide) category > STIG1-peptide activity

Genes assigned to this bin (1):
- vmacro21377
